L-tryptophan biosynthesis in Polynucleobacter cosmopolitanus

Class: Amino-acid biosynthesis. Proteins placed by automatic annotation (unreviewed entries).

Sub-pathway: L-tryptophan from chorismate
Step 1 of 5: anthranilate synthase (EC 4.1.3.27). Genes: trpE (AOC33_03130, A0A229FW02)
  chorismate + L-glutamine = anthranilate + pyruvate + L-glutamate + H(+) [RHEA:21732]
Step 2 of 5: anthranilate phosphoribosyltransferase (EC 2.4.2.18). Genes: trpD (AOC33_03120, A0A229FVR1)
  N-(5-phospho-beta-D-ribosyl)anthranilate + diphosphate = 5-phospho-alpha-D-ribose 1-diphosphate + anthranilate [RHEA:11768]
Step 3 of 5: phosphoribosylanthranilate isomerase (EC 5.3.1.24). Genes: trpF (AOC33_06170, A0A229FSP6)
  N-(5-phospho-beta-D-ribosyl)anthranilate = 1-(2-carboxyphenylamino)-1-deoxy-D-ribulose 5-phosphate [RHEA:21540]
Step 4 of 5: indole-3-glycerol-phosphate synthase (EC 4.1.1.48). Genes: trpC (AOC33_03115, A0A229FWU0)
  1-(2-carboxyphenylamino)-1-deoxy-D-ribulose 5-phosphate + H(+) = (1S,2R)-1-C-(indol-3-yl)glycerol 3-phosphate + CO2 + H2O [RHEA:23476]
Step 5 of 5: tryptophan synthase (EC 4.2.1.20). Genes: trpA (AOC33_06160, A0A229FS94), trpB (AOC33_06165, A0A229FSR7), AOC33_03070 (A0A229FW77)
  (1S,2R)-1-C-(indol-3-yl)glycerol 3-phosphate + L-serine = D-glyceraldehyde 3-phosphate + L-tryptophan + H2O [RHEA:10532]
